Organism: Gordonia amarae NBRC 15530. Proteins placed by automatic annotation (unreviewed entries).

Sub-pathway: FAD from FMN
Step 1 of 1: FAD synthase (EC 2.7.7.2); riboflavin kinase (EC 2.7.1.26). Genes: ribC (GOAMR_71_00020, G7GVM4)
  FMN + ATP + H(+) = FAD + diphosphate [RHEA:17237]
  riboflavin + ATP = FMN + ADP + H(+) [RHEA:14357]

Pathway: FAD biosynthesis (cofactor biosynthesis) in Gordonia amarae NBRC 15530.
